D-alanine biosynthesis in Flavobacterium lacus

Class: Amino-acid biosynthesis. Proteins placed by automatic annotation (unreviewed entries).

Sub-pathway: D-alanine from L-alanine
Step 1 of 1: alanine racemase (EC 5.1.1.1). Genes: B0I10_12012 (A0A328WRF7), B0I10_104173 (A0A328WRY3)
  L-alanine = D-alanine [RHEA:20249]
